One subsystem of KBase model GCF_000813245.1, a genome-scale metabolic model of Thermofilum adornatum 1505: 3 reactions and 2 genes.
The model file names no subsystems; reactions are grouped by the subsystem or pathway that their identifiers have in BiGG, VMH, KEGG or MetaCyc, so a group may be only a fragment of its pathway.

1. D-erythrose 4-phosphate:NAD+ oxidoreductase, EC 1.2.1.72
   H2O + NAD + D-Erythrose4-phosphate => NADH + 2 H+ + 4-Phosphoerythronate  (cytosol)
   Genes: gap [TCARB_RS00570]

2. O-Phospho-4-hydroxy-L-threonine phospho-lyase (adding water), EC 4.2.3.1
   H2O + 4-(Phosphonooxy)-threonine => Phosphate + 4-Hydroxy-L-threonine  (cytosol)
   Genes: TCARB_RS04845

3. Pyridoxal 5-phosphate synthase
   L-Glutamine + Glyceraldehyde3-phosphate + D-Ribulose5-phosphate => 3 H2O + Phosphate + Pyridoxal phosphate + L-Glutamate + H+  (cytosol)

Genes: gap, TCARB_RS04845

Subsystem: Vitamin B6 metabolism